Purine nucleoside salvage in Algoriphagus boritolerans DSM 17298 = JCM 18970

Class: Purine metabolism. Proteins placed by automatic annotation (unreviewed entries).

Other members. Genes: SAMN03080598_01258 (A0A1H5UGH9)
